Molybdopterin biosynthesis in Rothia nasimurium

Class: Cofactor biosynthesis. Proteins placed by automatic annotation (unreviewed entries).

Member: molybdopterin molybdotransferase (EC 2.10.1.1). Genes: A7979_10435 (A0A1Y1RRK1), A7979_10405 (A0A1Y1RSQ3)
  adenylyl-molybdopterin + molybdate = Mo-molybdopterin + AMP + H(+) [RHEA:35047]
Member: GTP 3',8-cyclase (EC 4.1.99.22). Genes: moaA (A7979_10420, A0A1Y1RRQ3)
  GTP + AH2 + S-adenosyl-L-methionine = (8S)-3',8-cyclo-7,8-dihydroguanosine 5'-triphosphate + 5'-deoxyadenosine + L-methionine + A + H(+) [RHEA:49576]
Member: cyclic pyranopterin monophosphate synthase (EC 4.6.1.17). Genes: moaC (A7979_10400, A0A1Y1RSQ2)
  (8S)-3',8-cyclo-7,8-dihydroguanosine 5'-triphosphate = cyclic pyranopterin phosphate + diphosphate [RHEA:49580]
